Lipoprotein biosynthesis (diacylglyceryl transfer) in Nocardia aurantia

Class: Protein modification. Proteins placed by automatic annotation (unreviewed entries).

Member: phosphatidylglycerol--prolipoprotein diacylglyceryl transferase (EC 2.5.1.145). Genes: lgt (NRB56_09680, A0A7K0DIK3)
  L-cysteinyl-[prolipoprotein] + a 1,2-diacyl-sn-glycero-3-phospho-(1'-sn-glycerol) = an S-1,2-diacyl-sn-glyceryl-L-cysteinyl-[prolipoprotein] + sn-glycerol 1-phosphate + H(+) [RHEA:56712]
